Arginine biosynthesis in Siccibacter colletis YSD YN2

Genome GCF_025914095.1 (Gammaproteobacteria); 11 of 12 orthologous groups present.

- ArgA, N-acetylglutamate synthase (COG1246; EC 2.3.1.1): KFZ77_RS15775 (WP_031523958.1, 443 aa), KFZ77_RS16880 (WP_031519480.1, 169 aa), KFZ77_RS17580 (WP_264384927.1, 146 aa), KFZ77_RS18630 (WP_264385029.1, 313 aa)
- ArgB, N-acetylglutamate kinase (COG0548; EC 2.7.2.8): KFZ77_RS15775 (WP_031523958.1, 443 aa), KFZ77_RS18185 (WP_152548399.1, 258 aa)
- ArgC, N-acetyl-gamma-glutamylphosphate reductase (COG0002; EC 1.2.1.38): KFZ77_RS18190 (WP_264384983.1, 333 aa)
- ArgD, Acetylornithine aminotransferase (COG0160; EC 2.6.1.11): KFZ77_RS12625 (WP_264384390.1, 432 aa)
- ArgD, Acetylornithine aminotransferase (COG4992; EC 2.6.1.11;EC 2.6.1.17): KFZ77_RS01535 (WP_264385271.1, 406 aa), KFZ77_RS02635 (WP_264385355.1, 463 aa), KFZ77_RS07830 (WP_264385914.1, 406 aa)
- ArgE, Acetylornithine deacetylase (COG0624; EC 3.5.1.16): KFZ77_RS09640 (WP_264386128.1, 449 aa), KFZ77_RS14140 (WP_264384555.1, 375 aa), KFZ77_RS18195 (WP_031523363.1, 383 aa)
- CarA, Carbamoylphosphate synthase small subunit (COG0505; EC 6.3.5.5): KFZ77_RS03270 (WP_264385427.1, 382 aa)
- CarB, Carbamoylphosphate synthase large subunit (COG0458; EC 6.3.5.5): KFZ77_RS03275 (WP_264385428.1, 1074 aa)
- ArgF, Ornithine carbamoyltransferase (COG0078; EC 2.1.3.3): KFZ77_RS16900 (WP_031519472.1, 333 aa)
- ArgG, Argininosuccinate synthase (COG0137; EC 6.3.4.5): KFZ77_RS18180 (WP_264384982.1, 405 aa)
- ArgH, Argininosuccinate lyase (COG0165; EC 4.3.2.1): KFZ77_RS18175 (WP_264384981.1, 457 aa)
Not found in this genome: ArgJ (COG1364)
